Organism: Ammoniphilus oxalaticus. Proteins placed by automatic annotation (unreviewed entries).

Sub-pathway: cob(II)yrinate a,c-diamide from sirohydrochlorin (anaerobic route)
Step 10 of 10: cobyrinate a,c-diamide synthase (glutamine-hydrolyzing) (EC 6.3.5.11). Genes: cbiA (BEP19_15615, A0A419SDF0)
  cob(II)yrinate + 2 L-glutamine + 2 ATP + 2 H2O = cob(II)yrinate a,c diamide + 2 L-glutamate + 2 ADP + 2 phosphate + 2 H(+) [RHEA:26289]

Sub-pathway: adenosylcobalamin from cob(II)yrinate a,c-diamide
Step 2 of 7: corrinoid adenosyltransferase (EC 2.5.1.17). Genes: BEP19_15125 (A0A419SD22)
  2 cob(II)yrinate a,c diamide + reduced [electron-transfer flavoprotein] + 2 ATP = 2 adenosylcob(III)yrinate a,c-diamide + 2 triphosphate + oxidized [electron-transfer flavoprotein] + 3 H(+) [RHEA:11528]
  2 cob(II)alamin + reduced [electron-transfer flavoprotein] + 2 ATP = 2 adenosylcob(III)alamin + 2 triphosphate + oxidized [electron-transfer flavoprotein] + 3 H(+) [RHEA:28671]
Step 5 of 7: adenosylcobinamide-phosphate guanylyltransferase (EC 2.7.7.62); adenosylcobinamide kinase (EC 2.7.1.156). Genes: BEP19_03640 (A0A419SLK4)
  adenosylcob(III)inamide phosphate + GTP + H(+) = adenosylcob(III)inamide-GDP + diphosphate [RHEA:22712]
  adenosylcob(III)inamide + GTP = adenosylcob(III)inamide phosphate + GDP + H(+) [RHEA:15765]
  adenosylcob(III)inamide + ATP = adenosylcob(III)inamide phosphate + ADP + H(+) [RHEA:15769]
Step 7 of 7: adenosylcobinamide-GDP ribazoletransferase (EC 2.7.8.26). Genes: cobS (BEP19_03645, A0A419SLS9)
  alpha-ribazole + adenosylcob(III)inamide-GDP = adenosylcob(III)alamin + GMP + H(+) [RHEA:16049]
  alpha-ribazole 5'-phosphate + adenosylcob(III)inamide-GDP = adenosylcob(III)alamin 5'-phosphate + GMP + H(+) [RHEA:23560]

Not placed at a step:
Member: threonine-phosphate decarboxylase (EC 4.1.1.81). Genes: BEP19_03635 (A0A419SLI3)
  O-phospho-L-threonine + H(+) = (R)-1-aminopropan-2-yl phosphate + CO2 [RHEA:11492]
Other members. Genes: cobD (BEP19_03655, A0A419SM49)

Pathway: adenosylcobalamin biosynthesis (cofactor biosynthesis) in Ammoniphilus oxalaticus.
